MapMan bin: Protein modification > glycosylation > N-linked glycosylation > dolichol-phosphate-linked oligosaccharide precursor assembly > beta-1,4-mannosyl-transferase (ALG1)
Species: Oryza sativa ssp. japonica
Database: MapMan bin assignment (PLAZA 5.0)
Identifier: 18.1.1.4.3
Parent bin: Protein modification > glycosylation > N-linked glycosylation > dolichol-phosphate-linked oligosaccharide precursor assembly

Genes assigned to this bin (1):
- LOC4331831 (UDP-glycosyltransferase TURAN)
